KBase model GCF_000767275.2: Fructose and mannose metabolism
Organism: Fervidobacterium islandicum
3 reactions and 3 genes.
The model file names no subsystems; reactions are grouped by the subsystem or pathway that their identifiers have in BiGG, VMH, KEGG or MetaCyc, so a group may be only a fragment of its pathway.

- ATP + D-fructose-1-phosphate ⇌ ADP + H+ + D-fructose-1,6-bisphosphate in the cytosol. ATP:D-fructose-1-phosphate 6-phosphotransferase (EC 2.7.1.56), encoded by NA23_RS08805.
- D-fructose-1-phosphate ⇌ Glycerone-phosphate + D-Glyceraldehyde in the cytosol. D-Fructose 1-phosphate D-glyceraldehyde-3-phosphate-lyase (EC 4.1.2.13), encoded by NA23_RS02765.
- D-mannose-6-phosphate ⇌ D-Mannose1-phosphate in the cytosol. D-Mannose 6-phosphate 1,6-phosphomutase (EC 5.4.2.8), encoded by NA23_RS01585.

Genes: NA23_RS08805, NA23_RS02765, NA23_RS01585